Isoleucine, leucine, valine biosynthesis in Fictibacillus phosphorivorans G25-29

Genome GCF_001629705.1 (Bacilli); 10 of 11 orthologous groups present.

- IlvA, Threonine deaminase (COG1171; EC 4.3.1.19): ABE65_RS15125 (WP_269148760.1, 317 aa)
  L-threonine = 2-oxobutanoate + NH4(+)
- IlvB, Acetolactate synthase large subunit (COG0028; EC 2.2.1.6): ABE65_RS11800 (WP_066395081.1, 543 aa), ABE65_RS15160 (WP_066396626.1, 572 aa)
  2 pyruvate + H(+) = (2S)-2-acetolactate + CO2
- IlvH, Acetolactate synthase small subunit (COG0440; EC 2.2.1.6): ABE65_RS15155 (WP_066396617.1, 172 aa)
  2 pyruvate + H(+) = (2S)-2-acetolactate + CO2
- IlvC, Ketol-acid reductoisomerase (COG0059; EC 1.1.1.86): ABE65_RS15150 (WP_066396614.1, 341 aa)
  (1) (2R)-2,3-dihydroxy-3-methylbutanoate + NADP(+) = (2S)-2-acetolactate + NADPH + H(+). (2) (2R,3R)-2,3-dihydroxy-3-methylpentanoate + NADP(+) = (S)-2-ethyl-2-hydroxy-3-oxobutanoate + NADPH + H(+)
- IlvD, Dihydroxyacid dehydratase (COG0129; EC 4.2.1.9): ABE65_RS15165 (WP_066396628.1, 555 aa)
  (2R)-2,3-dihydroxy-3-methylbutanoate = 3-methyl-2-oxobutanoate + H2O
- LeuA, Isopropylmalate synthase (COG0119; EC 2.3.3.13): ABE65_RS04740 (WP_066391904.1, 340 aa), ABE65_RS13530 (WP_066395905.1, 301 aa), ABE65_RS15145 (WP_066396611.1, 513 aa)
  3-methyl-2-oxobutanoate + acetyl-CoA + H2O = (2S)-2-isopropylmalate + CoA + H(+)
- LeuC, 3-isopropylmalate dehydratase large subunit (COG0065; EC 4.2.1.33): ABE65_RS15135 (WP_066396606.1, 478 aa)
  (2R,3S)-3-isopropylmalate = (2S)-2-isopropylmalate
- LeuD, 3-isopropylmalate dehydratase small subunit (COG0066; EC 4.2.1.33): ABE65_RS15130 (WP_066396605.1, 198 aa)
  (2R,3S)-3-isopropylmalate = (2S)-2-isopropylmalate
- IlvE, Branched-chain amino acid aminotransferase (COG0115; EC 2.6.1.42): ABE65_RS00390 (WP_066390575.1, 282 aa), ABE65_RS09590 (WP_066394078.1, 290 aa), ABE65_RS15170 (WP_066396629.1, 300 aa)
  L-leucine + 2-oxoglutarate = 4-methyl-2-oxopentanoate + L-glutamate
- AspB, Alanine aminotransferase (COG0436; EC 2.6.1.2): ABE65_RS07230 (WP_066392989.1, 388 aa), ABE65_RS09330 (WP_066393972.1, 385 aa), ABE65_RS11145 (WP_066394794.1, 390 aa), ABE65_RS12935 (WP_066395595.1, 394 aa)
  L-alanine + 2-oxoglutarate = pyruvate + L-glutamate
Not found in this genome: TyrB (COG1448)
